Organism: Spirodela polyrhiza
Source: MapMan bin assignment (MapMan store resource 545)

Genes assigned to this bin (9):
spipo10g0040200, spipo29g0015000, spipo16g0039000, spipo5g0008400, spipo29g0014900, spipo0g0052600, spipo5g0035400, spipo0g0087400, spipo10g0040100

MapMan bin: Solute transport > carrier-mediated transport > APC superfamily > AAAP family > solute transporter (AAAP)
Identifier: 24.2.3.4.7
Parent bin: Solute transport > carrier-mediated transport > APC superfamily > AAAP family
